UDP-α-D-galacturonate biosynthesis I (from UDP-D-glucuronate)

Organism: Kalanchoe fedtschenkoi
Source: KfedtschenkoiCyc enzyme list, placed on PMN pathways by enzyme name (computationally predicted pathway/genome database)

Steps:
1. UDP-α-D-glucuronate => UDP-α-D-galacturonate (EC 5.1.3.6; UDP-GLUCURONATE-4-EPIMERASE-RXN)
   enzyme: UDP-glucuronate 4-epimerase, encoded by Kaladp0018s0093, Kaladp0809s0063, Kaladp0081s0053, Kaladp0015s0054, Kaladp0066s0041, Kaladp0080s0132, Kaladp0002s0034, Kaladp0032s0378

Genes (8): Kaladp0018s0093, Kaladp0809s0063, Kaladp0081s0053, Kaladp0015s0054, Kaladp0066s0041, Kaladp0080s0132, Kaladp0002s0034, Kaladp0032s0378

Identifier: PWY-4861
Synonyms: UDP-galacturonic acid biosynthesis; UDP-GalA biosynthesis; UDP-D-galacturonate biosynthesis I (from UDP-D-glucuronate)
Pathway class: UDP-sugar Biosynthesis
Part of: UDP-sugars interconversion
Evidence in the reference record: computational

Summary (from the reference record of this pathway):
General Information: Galacturonate (GalA) is a major sugar residue of plant polysaccharides and a minor component of some plant arabinogalactan proteins [PMID 8727785]. GalA is also found in various cell-surface polysaccharides of different Gram-negative and Gram-positive bacteria (for review, see [PMID 15563616]). The incorporation of GalA into those polysaccharides is performed by transfer of the GalA residue from its activated nucleotide-sugar form: UDP-α-D-galacturonate (UDP-GalA). This nucleotide sugar is formed through the conversion of UDP-α-D-glucuronate (UDP-GlcA) to UDP-GalA by a nucleotide-sugar 4-epimerase. For some plants, the UDP-α-D-glucuronate biosynthesis (from myo-inositol) leading to the formation of UDP-GlcA from myo-inositol was shown to be a major source of UDP-GalA. However, myo-inositol is not always a quantitatively important source of carbon for cell wall uronide and pentose units.
